Organism: Brassica oleracea
Source: MapMan bin assignment (PLAZA 5.0)

Genes assigned to this bin (2):
- BolC8t50852H
- BolC4t25094H

MapMan bin: Amino acid metabolism > biosynthesis > aspartate family > aspartate-derived amino acids > methionine > transsulfuration pathway > cystathionine beta-lyase
Identifier: 4.1.2.2.6.1.2
Parent bin: Amino acid metabolism > biosynthesis > aspartate family > aspartate-derived amino acids > methionine > transsulfuration pathway
